Organism: Corynebacterium cystitidis DSM 20524. Proteins placed by automatic annotation (unreviewed entries).

Member: D-alanine--D-alanine ligase (EC 6.3.2.4). Genes: ddl (SAMN05661109_02183, A0A1H9VCD0)
  2 D-alanine + ATP = D-alanyl-D-alanine + ADP + phosphate + H(+) [RHEA:11224]
Member: UDP-N-acetylmuramate dehydrogenase (EC 1.3.1.98). Genes: murB (SAMN05661109_02471, A0A1H9VZR3)
  UDP-N-acetyl-alpha-D-muramate + NADP(+) = UDP-N-acetyl-3-O-(1-carboxyvinyl)-alpha-D-glucosamine + NADPH + H(+) [RHEA:12248]
Member: glutamate racemase (EC 5.1.1.3). Genes: murI (SAMN05661109_01133, A0A1H9SJE3)
  L-glutamate = D-glutamate [RHEA:12813]
Member: UDP-N-acetylmuramoyl-L-alanine--D-glutamate ligase (EC 6.3.2.9). Genes: murD (SAMN05661109_00051, A0A1H9NPV5)
  UDP-N-acetyl-alpha-D-muramoyl-L-alanine + D-glutamate + ATP = UDP-N-acetyl-alpha-D-muramoyl-L-alanyl-D-glutamate + ADP + phosphate + H(+) [RHEA:16429]
Member: UDP-N-acetylglucosamine 1-carboxyvinyltransferase (EC 2.5.1.7). Genes: murA (SAMN05661109_02532, A0A1H9W450)
  phosphoenolpyruvate + UDP-N-acetyl-alpha-D-glucosamine = UDP-N-acetyl-3-O-(1-carboxyvinyl)-alpha-D-glucosamine + phosphate [RHEA:18681]
Member: UDP-N-acetylmuramate--L-alanine ligase (EC 6.3.2.8). Genes: murC (SAMN05661109_00054, A0A1H9NRT2)
  UDP-N-acetyl-alpha-D-muramate + L-alanine + ATP = UDP-N-acetyl-alpha-D-muramoyl-L-alanine + ADP + phosphate + H(+) [RHEA:23372]
Member: UDP-N-acetylmuramoyl-L-alanyl-D-glutamate--2,6-diaminopimelate ligase (EC 6.3.2.13). Genes: murE (SAMN05661109_00048, A0A1H9NPN6)
  UDP-N-acetyl-alpha-D-muramoyl-L-alanyl-D-glutamate + meso-2,6-diaminopimelate + ATP = UDP-N-acetyl-alpha-D-muramoyl-L-alanyl-gamma-D-glutamyl-meso-2,6-diaminopimelate + ADP + phosphate + H(+) [RHEA:23676]
Member: peptidoglycan glycosyltransferase (EC 2.4.99.28). Genes: SAMN05661109_00052 (A0A1H9NPY0)
  [GlcNAc-(1->4)-Mur2Ac(oyl-L-Ala-gamma-D-Glu-L-Lys-D-Ala-D-Ala)](n)-di-trans,octa-cis-undecaprenyl diphosphate + beta-D-GlcNAc-(1->4)-Mur2Ac(oyl-L-Ala-gamma-D-Glu-L-Lys-D-Ala-D-Ala)-di-trans,octa-cis-undecaprenyl diphosphate = [GlcNAc-(1->4)-Mur2Ac(oyl-L-Ala-gamma-D-Glu-L-Lys-D-Ala-D-Ala)](n+1)-di-trans,octa-cis-undecaprenyl diphosphate + di-trans,octa-cis-undecaprenyl diphosphate + H(+) [RHEA:23708]
Member: UDP-N-acetylmuramoyl-tripeptide--D-alanyl-D-alanine ligase (EC 6.3.2.10). Genes: murF (SAMN05661109_00049, A0A1H9NPS5)
  D-alanyl-D-alanine + UDP-N-acetyl-alpha-D-muramoyl-L-alanyl-gamma-D-glutamyl-meso-2,6-diaminopimelate + ATP = UDP-N-acetyl-alpha-D-muramoyl-L-alanyl-gamma-D-glutamyl-meso-2,6-diaminopimeloyl-D-alanyl-D-alanine + ADP + phosphate + H(+) [RHEA:28374]
Member: phospho-N-acetylmuramoyl-pentapeptide-transferase (EC 2.7.8.13). Genes: mraY (SAMN05661109_00050, A0A1H9NQN0)
  UDP-N-acetyl-alpha-D-muramoyl-L-alanyl-gamma-D-glutamyl-meso-2,6-diaminopimeloyl-D-alanyl-D-alanine + di-trans,octa-cis-undecaprenyl phosphate = di-trans,octa-cis-undecaprenyl diphospho-N-acetyl-alpha-D-muramoyl-L-alanyl-D-glutamyl-meso-2,6-diaminopimeloyl-D-alanyl-D-alanine + UMP [RHEA:28386]
Member: undecaprenyldiphospho-muramoylpentapeptide beta-N-acetylglucosaminyltransferase (EC 2.4.1.227). Genes: murG (SAMN05661109_00053, A0A1H9NQW9)
  di-trans,octa-cis-undecaprenyl diphospho-N-acetyl-alpha-D-muramoyl-L-alanyl-D-glutamyl-meso-2,6-diaminopimeloyl-D-alanyl-D-alanine + UDP-N-acetyl-alpha-D-glucosamine = di-trans,octa-cis-undecaprenyl diphospho-[N-acetyl-alpha-D-glucosaminyl-(1->4)]-N-acetyl-alpha-D-muramoyl-L-alanyl-D-glutamyl-meso-2,6-diaminopimeloyl-D-alanyl-D-alanine + UDP + H(+) [RHEA:31227]
Member: lipid II isoglutaminyl synthase (glutamine-hydrolyzing) (EC 6.3.5.13); glutaminase (EC 3.5.1.2). Genes: gatD (SAMN05661109_01719, A0A1H9U926)
  beta-D-GlcNAc-(1->4)-Mur2Ac(oyl-L-Ala-gamma-D-Glu-L-Lys-D-Ala-D-Ala)-di-trans,octa-cis-undecaprenyl diphosphate + L-glutamine + ATP + H2O = beta-D-GlcNAc-(1->4)-Mur2Ac(oyl-L-Ala-D-isoglutaminyl-L-Lys-D-Ala-D-Ala)-di-trans,octa-cis-undecaprenyl diphosphate + L-glutamate + ADP + phosphate + H(+) [RHEA:57928]
  L-glutamine + H2O = L-glutamate + NH4(+) [RHEA:15889]
Member: lipid II isoglutaminyl synthase (glutamine-hydrolyzing) (EC 6.3.5.13). Genes: murT (SAMN05661109_01720, A0A1H9U8V8)
  beta-D-GlcNAc-(1->4)-Mur2Ac(oyl-L-Ala-gamma-D-Glu-L-Lys-D-Ala-D-Ala)-di-trans,octa-cis-undecaprenyl diphosphate + L-glutamine + ATP + H2O = beta-D-GlcNAc-(1->4)-Mur2Ac(oyl-L-Ala-D-isoglutaminyl-L-Lys-D-Ala-D-Ala)-di-trans,octa-cis-undecaprenyl diphosphate + L-glutamate + ADP + phosphate + H(+) [RHEA:57928]
  beta-D-GlcNAc-(1->4)-Mur2Ac(oyl-L-Ala-gamma-D-O-P-Glu-L-Lys-D-Ala-D-Ala)-di-trans,octa-cis-undecaprenyl diphosphate + NH4(+) = beta-D-GlcNAc-(1->4)-Mur2Ac(oyl-L-Ala-D-isoglutaminyl-L-Lys-D-Ala-D-Ala)-di-trans,octa-cis-undecaprenyl diphosphate + phosphate + H(+) [RHEA:57932]
  beta-D-GlcNAc-(1->4)-Mur2Ac(oyl-L-Ala-gamma-D-Glu-L-Lys-D-Ala-D-Ala)-di-trans,octa-cis-undecaprenyl diphosphate + ATP = beta-D-GlcNAc-(1->4)-Mur2Ac(oyl-L-Ala-gamma-D-O-P-Glu-L-Lys-D-Ala-D-Ala)-di-trans,octa-cis-undecaprenyl diphosphate + ADP [RHEA:59488]
Other members. Genes: SAMN05661109_00756 (A0A1H9R393), SAMN05661109_01154 (A0A1H9SK94)

Pathway: peptidoglycan biosynthesis (cell wall biogenesis) in Corynebacterium cystitidis DSM 20524.
